Pyrimidine catabolism in Maribacter antarcticus DSM 21422
Subsystem of EMBL GEMs Maribacter antarcticus DSM 21422, a genome-scale metabolic model of Maribacter antarcticus DSM 21422. It holds 3 reactions and 2 genes.
The model file names no subsystems; reactions are grouped by the subsystem or pathway that their identifiers have in BiGG, VMH, KEGG or MetaCyc, so a group may be only a fragment of its pathway.

reaction | equation | compartment | EC | gene rule | PMID
Dihydropyrimidinase (5,6-dihydrouracil) | 5,6-dihydrouracil + H2O => H+ + N-Carbamoyl-beta-alanine | cytosol | 3.5.2.2 | - | -
B-ureidopropionase | 2 H+ + H2O + N-Carbamoyl-beta-alanine => Beta-Alanine + CO2 + Ammonium | cytosol | 3.5.1.6 | WP_027077172.1 | -
Dihydrouracil dehydrogenase (NADP) | 5,6-dihydrouracil + NADP+ <=> H+ + NADPH + Uracil | cytosol | 1.3.1.2 | WP_027076488.1 | -